Photosynthesis > calvin cycle > ribulose-1,5-bisphosphat carboxylase/oxygenase (RuBisCo) activity > RuBisCo assembly > assembly factor (RAF1)
Helianthus annuus, MapMan bin assignment (PLAZA 5.0)

Identifier: 1.2.1.2.5
Parent bin: Photosynthesis > calvin cycle > ribulose-1,5-bisphosphat carboxylase/oxygenase (RuBisCo) activity > RuBisCo assembly

Genes assigned to this bin (2):
- HanXRQChr07g0201901
- HanXRQChr14g0458931
